Lipoprotein biosynthesis (signal peptide cleavage) in Knoellia locipacati

Class: Protein modification. Proteins placed by automatic annotation (unreviewed entries).

Other members. Genes: lspA (KLO01_32070, A0A512T4L6)
